DNA replication in Massilia arenae

Class: Genetic information processing. Proteins placed by automatic annotation (unreviewed entries).

Member: ribonucleoside-diphosphate reductase (EC 1.17.4.1). Genes: FVD38_02050 (A0A5C7G7F8), FVD38_02055 (A0A5C7G7H3)
  a 2'-deoxyribonucleoside 5'-diphosphate + [thioredoxin]-disulfide + H2O = a ribonucleoside 5'-diphosphate + [thioredoxin]-dithiol [RHEA:23252]
